One subsystem of 2763668.3 (emmamglass/ProbioticsAndWomensHealth), a genome-scale metabolic model of Jutongia huaianensis: 9 reactions and 12 genes.
The model file names no subsystems; reactions are grouped by the subsystem or pathway that their identifiers have in BiGG, VMH, KEGG or MetaCyc, so a group may be only a fragment of its pathway.
Identifiers like cpy:Cphy_2367 are KEGG genes, often of other species, which seem to stand in for this genome's matching genes.

1. Glycerone-Phosphate Phosphate-Lyase (Methylglyoxal-Forming), EC 4.2.3.3
   Glycerone-phosphate => 2-Oxopropanal + Phosphate  (cytosol)
   Genes: cpy:Cphy_2367

2. ATP:propanoate phosphotransferase, EC 2.7.2.1, 2.7.2.15
   Propionate + ATP <=> Propionyl phosphate + ADP  (cytosol)
   Genes: cls:CXIVA_20630

3. PTAALT-RXN, EC 2.3.1.-, 2.3.1.222, 2.3.1.8
   Phosphate + Propionyl-CoA <=> CoA + Propionyl phosphate  (cytosol)
   Genes: cso:CLS_27760

4. 2-Hydroxybutyrate:NAD+ oxidoreductase, EC 1.1.1.27
   2-Hydroxybutyrate + NAD <=> NADH + H+ + 2-Oxobutyrate  (cytosol)
   Genes: rto:RTO_28190 or rix:RO1_12300

5. 2-oxobutanoate:ferredoxin 2-oxidoreductase (CoA-propanoylating), EC 1.2.7.1, 1.2.7.2
   CoA + 2-Oxobutyrate + 2 Oxidizedferredoxin <=> CO2 + H+ + Propionyl-CoA + 2 Reducedferredoxin  (cytosol)
   Genes: bprl:CL2_15570 or bprl:CL2_15580 or cls:CXIVA_20470 or bprl:CL2_15590

6. 2-Oxobutanoate formate lyase, EC 2.3.1.-, 2.3.1.54
   CoA + 2-Oxobutyrate <=> Formate + Propionyl-CoA  (cytosol)
   Genes: bprl:CL2_09780

7. Propane-1,2-diol:NAD+ oxidoreductase, EC 1.1.1.77
   1,2-Propanediol + NAD <=> L-Lactaldehyde + NADH + H+  (cytosol)
   Genes: coo:CCU_18150

8. 3-Oxopropanoate:Nadp+ Oxidoreductase (Coa-Malonylating), EC 1.2.1.-, 1.2.1.18, 1.2.1.75
   NADP + CoA + 3-Oxopropanoate <=> NADPH + H+ + Malonyl-CoA  (cytosol)

9. Malonyl-Coa:Pyruvate Carboxytransferase, EC 2.1.3.1
   Pyruvate + Malonyl-CoA <=> Acetyl-CoA + Oxaloacetate  (cytosol)
   Genes: ars:ADJ73_02380

Subsystem: Propanoate metabolism